A KEGG organism pathway
Organism: Nicotiana tomentosiformis (Eukaryotes > Plants > Eudicots > Nightshade family)
The steps and any description are KEGG's general ones. This genome's genes are matched to them by orthology.

Reactions
- Pelargonidin => Pelargonidin 3-O-glucoside. Pelargonidin + UDP-glucose <=> Pelargonidin 3-O-glucoside + UDP (R06534, EC 2.4.1.115). Catalysed by anthocyanidin 3-O-glucosyltransferase: 104111088, 104093878.
- Cyanidin => Cyanidin 3-O-glucoside. Cyanidin + UDP-glucose <=> Cyanidin 3-O-glucoside + UDP (R06535, EC 2.4.1.115). Catalysed by anthocyanidin 3-O-glucosyltransferase: 104111088, 104093878.
- Delphinidin => Delphinidin 3-O-glucoside. Delphinidin + UDP-glucose <=> Delphinidin 3-O-glucoside + UDP (R06536, EC 2.4.1.115). Catalysed by anthocyanidin 3-O-glucosyltransferase: 104111088, 104093878.

Name of this pathway: Anthocyanin biosynthesis - Nicotiana tomentosiformis
KEGG pathway nto00942
Class: Metabolism > Biosynthesis of other secondary metabolites

Anthocyanidins (aglycones) and anthocyanins (glycosides) are common plant pigments and belong to a structural subclass of flavonoids characterized by a 2-phenylbenzopyrylium unit. They are derived along the flavonoid modification pathways and further separated into three types, pelargonidin, cyanidin, and delphinidin, due to the different number of hydroxyl groups in the phenyl group.
